Transport, Outer Membrane Porin in Streptomyces phaeochromogenes NRRL B 1248
Subsystem of EMBL GEMs Streptomyces phaeochromogenes NRRL B 1248, a genome-scale metabolic model of Streptomyces phaeochromogenes NRRL B 1248. It holds 101 reactions and 2 genes.
The model file names no subsystems; reactions are grouped by the subsystem or pathway that their identifiers have in BiGG, VMH, KEGG or MetaCyc, so a group may be only a fragment of its pathway.

1. 23cAMP transport via diffusion (extracellular to periplasm) (23CAMPtex)
   2',3'-Cyclic AMP [extracellular space] ⇌ 2',3'-Cyclic AMP [periplasm]

2. 23cCMP transport via diffusion (extracellular to periplasm) (23CCMPtex)
   2',3'-Cyclic CMP [extracellular space] ⇌ 2',3'-Cyclic CMP [periplasm]

3. 23cGMP transport via diffusion (extracellular to periplasm) (23CGMPtex)
   2',3'-Cyclic GMP [extracellular space] ⇌ 2',3'-Cyclic GMP [periplasm]

4. 23cUMP transport via diffusion (extracellular to periplasm) (23CUMPtex)
   2',3'-Cyclic UMP [extracellular space] ⇌ 2',3'-Cyclic UMP [periplasm]

5. 3 hydroxyphenylacetic acid transport via diffusion extracellular to periplasm (3hoxpactex)
   3 Hydroxyphenylacetic acid [extracellular space] ⇌ 3 Hydroxyphenylacetic acid [periplasm]
   Genes: WP_055615975.1

6. 4-aminobutyrate transport via diffusion (extracellular to periplasm) (ABUTtex)
   4-Aminobutanoate [extracellular space] ⇌ 4-Aminobutanoate [periplasm]

7. Acetate transport via diffusion (extracellular to periplasm) (ACtex)
   Acetate [extracellular space] ⇌ Acetate [periplasm]
   Genes: OG437_RS31250

8. Adenine transport via diffusion (extracellular to periplasm) (ADEtex)
   Adenine [extracellular space] ⇌ Adenine [periplasm]

9. Agmatine transport via diffusion (extracellular to periplasm) (AGMtex)
   Agmatine [extracellular space] ⇌ Agmatine [periplasm]

10. L-alanine transport via diffusion (extracellular to periplasm) (ALAtex)
   L-Alanine [extracellular space] ⇌ L-Alanine [periplasm]

11. Allantoin transport via diffusion (extracellular to periplasm) (ALLTNtex)
   Allantoin [extracellular space] ⇌ Allantoin [periplasm]

12. AMP transport via diffusion (extracellular to periplasm) (AMPtex)
   AMP [extracellular space] ⇌ AMP [periplasm]

13. GlcNAc-anhMurNAc transport via diffusion (extracellular to periplasm) (ANHGMtex)
   N-Acetyl-D-glucosamine(anhydrous)N-Acetylmuramic acid [extracellular space] ⇌ N-Acetyl-D-glucosamine(anhydrous)N-Acetylmuramic acid [periplasm]

14. Arsenite transport via diffusion (extracellular to periplasm) (ASO3tex)
   Arsenite [extracellular space] ⇌ Arsenite [periplasm]

15. Beta-alanine transport via diffusion (extracellular to periplasm) (BALAtex)
   Beta-Alanine [extracellular space] ⇌ Beta-Alanine [periplasm]

16. Butanesulfonate transport via diffusion (extracellular to periplasm) (BUTSO3tex)
   Butanesulfonate [extracellular space] ⇌ Butanesulfonate [periplasm]
   Genes: OG437_RS31250

17. Butyrate transport via diffusion (extracellular to periplasm) (BUTtex)
   Butyrate (n-C4:0) [extracellular space] ⇌ Butyrate (n-C4:0) [periplasm]
   Genes: OG437_RS31250

18. Calcium (Ca+2) transport via diffusion (extracellular to periplasm) (CA2tex), EC 3.6.3.8
   Calcium [extracellular space] ⇌ Calcium [periplasm]
   Genes: OG437_RS31250

19. Cadmium (Cd+2) transport via diffusion (extracellular to periplasm) (CD2tex)
   Cadmium [extracellular space] ⇌ Cadmium [periplasm]
   Genes: OG437_RS31250

20. Choline transport via diffusion (extracellular to periplasm) (CHLtex)
   Choline [extracellular space] ⇌ Choline [periplasm]

21. Citrate transport via diffusion (extracellular to periplasm) (CITtex)
   Citrate [extracellular space] ⇌ Citrate [periplasm]

22. Cellobiose transport transport via diffusion extracellular to periplasm (CLBtex)
   Cellobiose [extracellular space] ⇌ Cellobiose [periplasm]
   Genes: WP_055615975.1

23. Cellobiose transport via permease (CLBtpp)
   Cellobiose [periplasm] → Cellobiose [cytosol]

24. Chloride (Cl-1) transport via diffusion (extracellular to periplasm) (CLtex)
   Chloride [extracellular space] ⇌ Chloride [periplasm]
   Genes: OG437_RS31250

25. CMP transport via diffusion (extracellular to periplasm) (CMPtex)
   CMP [extracellular space] ⇌ CMP [periplasm]

26. CO2 transport via diffusion (extracellular to periplasm) (CO2tex)
   CO2 [extracellular space] ⇌ CO2 [periplasm]
   Genes: OG437_RS31250

27. Cobalt (Co+2) transport via diffusion (extracellular to periplasm) (COBALT2tex)
   Co2+ [extracellular space] ⇌ Co2+ [periplasm]
   Genes: OG437_RS31250

28. L-carnitine transport via diffusion (extracellular to periplasm) (CRNtex)
   L-Carnitine [extracellular space] ⇌ L-Carnitine [periplasm]

29. Copper (Cu+2) transport via diffusion (extracellular to periplasm) (CU2tex)
   Cu2+ [extracellular space] ⇌ Cu2+ [periplasm]
   Genes: OG437_RS31250

30. Copper (Cu+1) transport via diffusion (extracellular to periplasm) (CUtex)
   Cu+ [extracellular space] ⇌ Cu+ [periplasm]
   Genes: OG437_RS31250

31. Cyanate transport via diffusion (extracellular to periplasm) (CYNTtex)
   Cyanate [extracellular space] ⇌ Cyanate [periplasm]

32. DAMP transport via diffusion (extracellular to periplasm) (DAMPtex)
   DAMP [extracellular space] ⇌ DAMP [periplasm]

33. D-arabinose transport via diffusion (extracellular to periplasm) (DARBtex)
   D Arabinose [extracellular space] ⇌ D Arabinose [periplasm]
   Genes: WP_055615975.1

34. Decanoate transport via diffusion (extracellular to periplasm) (DCAtex)
   Decanoate (n-C10:0) [extracellular space] ⇌ Decanoate (n-C10:0) [periplasm]

35. DCMP transport via diffusion (extracellular to periplasm) (DCMPtex)
   DCMP [extracellular space] ⇌ DCMP [periplasm]

36. DGMP transport via diffusion (extracellular to periplasm) (DGMPtex)
   DGMP [extracellular space] ⇌ DGMP [periplasm]

37. Deoxyguanosine transport via diffusion (extracellular to periplasm) (DGSNtex)
   Deoxyguanosine [extracellular space] ⇌ Deoxyguanosine [periplasm]

38. D-lactate transport via diffusion (extracellular to periplasm) (D_LACtex)
   D-Lactate [extracellular space] ⇌ D-Lactate [periplasm]

39. D-serine transport via diffusion (extracellular to periplasm) (DSERtex)
   D-Serine [extracellular space] ⇌ D-Serine [periplasm]

40. Ethanesulfonate transport via diffusion (extracellular to periplasm) (ETHSO3tex)
   Ethanesulfonate [extracellular space] ⇌ Ethanesulfonate [periplasm]
   Genes: OG437_RS31250

41. Ethanol transport via diffusion (extracellular to periplasm) (ETOHtex)
   Ethanol [extracellular space] ⇌ Ethanol [periplasm]
   Genes: OG437_RS31250

42. Iron (II) transport via diffusion (extracellular to periplasm) (FE2tex)
   Fe2+ [extracellular space] ⇌ Fe2+ [periplasm]
   Genes: OG437_RS31250

43. Iron (III) transport via diffusion (extracellular to periplasm) (FE3tex)
   Fe3+ [extracellular space] ⇌ Fe3+ [periplasm]
   Genes: OG437_RS31250

44. Formate transport via diffusion (extracellular to periplasm) (FORtex)
   Formate [extracellular space] ⇌ Formate [periplasm]
   Genes: OG437_RS31250

45. Fumarate transport via diffusion (extracellular to periplasm) (FUMtex)
   Fumarate [extracellular space] ⇌ Fumarate [periplasm]

46. Glycero-3-phosphoethanolamine transport via diffusion (extracellular to periplasm) (G3PEtex)
   Sn-Glycero-3-phosphoethanolamine [extracellular space] ⇌ Sn-Glycero-3-phosphoethanolamine [periplasm]

47. D-galacturonate transport via diffusion (extracellular to periplasm) (GALURtex)
   D-Galacturonate [extracellular space] ⇌ D-Galacturonate [periplasm]
   Genes: OG437_RS31250

48. D-glucuronat transport via diffusion (extracellular to periplasm) (GLCURtex)
   D-Glucuronate [extracellular space] ⇌ D-Glucuronate [periplasm]
   Genes: OG437_RS31250

49. L-glutamine transport via diffusion (extracellular to periplasm) (GLNtex)
   L-Glutamine [extracellular space] ⇌ L-Glutamine [periplasm]

50. Glycine betaine transport via diffusion (extracellular to periplasm) (GLYBtex)
   Glycine betaine [extracellular space] ⇌ Glycine betaine [periplasm]

51. Glycerol transport via diffusion (extracellular to periplasm) (GLYCtex)
   Glycerol [extracellular space] ⇌ Glycerol [periplasm]
   Genes: OG437_RS31250

52. Glycine transport via diffusion (extracellular to periplasm) (GLYtex)
   Glycine [extracellular space] ⇌ Glycine [periplasm]

53. GMP transport via diffusion (extracellular to periplasm) (GMPtex)
   GMP [extracellular space] ⇌ GMP [periplasm]

54. Guanosine transport via diffusion (extracellular to periplasm) (GSNtex)
   Guanosine [extracellular space] ⇌ Guanosine [periplasm]

55. H2O transport via diffusion (extracellular to periplasm) (H2Otex)
   H2O [extracellular space] ⇌ H2O [periplasm]
   Genes: OG437_RS31250 (can also be spontaneous)

56. Hydrogen transport via diffusion (extracellular to periplasm) (H2tex)
   H2 [extracellular space] ⇌ H2 [periplasm]
   Genes: OG437_RS31250

57. 3-hydroxycinnamic acid transport via diffusion (extracellular to periplasm) (HCINNMtex)
   3-hydroxycinnamic acid [extracellular space] ⇌ 3-hydroxycinnamic acid [periplasm]

58. 3-(3-hydroxyphenyl)propionate transport via diffusion (extracellular to periplasm) (HPPPNtex)
   3-(3-hydroxy-phenyl)propionate [extracellular space] ⇌ 3-(3-hydroxy-phenyl)propionate [periplasm]

59. Proton transport via diffusion (extracellular to periplasm) (Htex)
   H+ [extracellular space] ⇌ H+ [periplasm]
   Genes: OG437_RS31250

60. Hypoxanthine transport via diffusion (extracellular to periplasm) (HYXNtex)
   Hypoxanthine [extracellular space] ⇌ Hypoxanthine [periplasm]
   Genes: OG437_RS31250

61. Citrate transport via diffusion extracellular to periplasm (ICITtex)
   Isocitrate [extracellular space] ⇌ Isocitrate [periplasm]

62. L-isoleucine transport via diffusion (extracellular to periplasm) (ILEtex)
   L-Isoleucine [extracellular space] ⇌ L-Isoleucine [periplasm]
   Genes: OG437_RS31250

63. IMP transport via diffusion (extracellular to periplasm) (IMPtex)
   IMP [extracellular space] ⇌ IMP [periplasm]

64. Inositol transport via diffusion (extracellular to periplasm) (INSTtex)
   Myo-Inositol [extracellular space] ⇌ Myo-Inositol [periplasm]

65. Isethionate transport via diffusion (extracellular to periplasm) (ISETACtex)
   Isethionic acid [extracellular space] ⇌ Isethionic acid [periplasm]
   Genes: OG437_RS31250

66. Potassium transport via diffusion (extracellular to periplasm) (Ktex)
   Potassium [extracellular space] ⇌ Potassium [periplasm]
   Genes: OG437_RS31250

67. L-leucine transport via diffusion (extracellular to periplasm) (LEUtex)
   L-Leucine [extracellular space] ⇌ L-Leucine [periplasm]
   Genes: OG437_RS31250

68. L-lactate transport via diffusion (extracellular to periplasm) (L_LACtex)
   L-Lactate [extracellular space] ⇌ L-Lactate [periplasm]

69. L-lysine transport via diffusion (extracellular to periplasm) (LYStex)
   L-Lysine [extracellular space] ⇌ L-Lysine [periplasm]
   Genes: OG437_RS31250

70. Melibiose transport via diffusion (extracellular to periplasm) (MELIBtex)
   Melibiose [extracellular space] ⇌ Melibiose [periplasm]

71. Methanol transport via diffusion (extracellular to periplasm) (MEOHtex)
   Methanol [extracellular space] ⇌ Methanol [periplasm]
   Genes: OG437_RS31250

72. Magnesium (Mg+2) transport via diffusion (extracellular to periplasm) (MG2tex)
   Magnesium [extracellular space] ⇌ Magnesium [periplasm]
   Genes: OG437_RS31250

73. Manganese (Mn+2) transport via diffusion (extracellular to periplasm) (MNtex)
   Mn2+ [extracellular space] ⇌ Mn2+ [periplasm]
   Genes: OG437_RS31250

74. Methanesulfonate transport via diffusion (extracellular to periplasm) (MSO3tex)
   Methanesulfonate [extracellular space] ⇌ Methanesulfonate [periplasm]
   Genes: OG437_RS31250

75. Sodium transport via diffusion (extracellular to periplasm) (NAtex)
   Sodium [extracellular space] ⇌ Sodium [periplasm]
   Genes: OG437_RS31250

76. Ammonia transport via diffusion (extracellular to periplasm) (NH4tex)
   Ammonium [extracellular space] ⇌ Ammonium [periplasm]
   Genes: OG437_RS31250 (can also be spontaneous)

77. Nickel transport via diffusion (extracellular to periplasm) (NI2tex)
   Nickel [extracellular space] ⇌ Nickel [periplasm]
   Genes: OG437_RS31250

78. Nitrite transport via diffusion (extracellular to periplasm) (NO2tex)
   Nitrite [extracellular space] ⇌ Nitrite [periplasm]
   Genes: OG437_RS31250

79. Nitrate transport via diffusion (extracellular to periplasm) (NO3tex)
   Nitrate [extracellular space] ⇌ Nitrate [periplasm]
   Genes: OG437_RS31250

80. Oxaloacetate transport via diffusion extracellular to periplasm (OAAtex), EC 5.3.2.2
   Oxaloacetate [extracellular space] ⇌ Oxaloacetate [periplasm]

81. Octanoate transport via diffusion (extracellular to periplasm) (OCTAtex)
   Octanoate (n-C8:0) [extracellular space] ⇌ Octanoate (n-C8:0) [periplasm]

82. Orotate transport via diffusion (extracellular to periplasm) (OROTtex)
   Orotate [extracellular space] ⇌ Orotate [periplasm]

83. Phosphate transport via diffusion (extracellular to periplasm) (PItex)
   Phosphate [extracellular space] ⇌ Phosphate [periplasm]
   Genes: OG437_RS31250

84. Propionate transport via diffusion (PPAtex)
   Propionate (n-C3:0) [extracellular space] ⇌ Propionate (n-C3:0) [periplasm]
   Genes: OG437_RS31250

85. L-Prolinylglycine transport via diffusion (extracellular to periplasm) (PROGLYtex)
   L-Prolinylglycine [extracellular space] ⇌ L-Prolinylglycine [periplasm]

86. Putrescine transport via diffusion (extracellular to periplasm) (PTRCtex)
   Putrescine [extracellular space] ⇌ Putrescine [periplasm]

87. Pyruvate transport via diffusion (extracellular to periplasm) (PYRtex)
   Pyruvate [extracellular space] ⇌ Pyruvate [periplasm]
   Genes: OG437_RS31250

88. Raffinose transport transport via diffusion extracellular to periplasm (RAFFtex)
   Raffinose [extracellular space] ⇌ Raffinose [periplasm]
   Genes: WP_055615975.1

89. Ribose transport via diffusion (extracellular to periplasm) (RIBtex)
   D-Ribose [extracellular space] ⇌ D-Ribose [periplasm]

90. Salicin transport transport via diffusion extracellular to periplasm (SALCNtex)
   Salicin [extracellular space] ⇌ Salicin [periplasm]
   Genes: WP_055615975.1

91. Shikimate transport via diffusion (extracellular to periplasm) (SKMtex)
   Shikimate [extracellular space] ⇌ Shikimate [periplasm]

92. Sulfate transport via diffusion (extracellular to periplasm) (SO4tex)
   Sulfate [extracellular space] ⇌ Sulfate [periplasm]
   Genes: OG437_RS31250

93. Sulfoaceate transport via diffusion (extracellular to periplasm) (SULFACtex)
   Sulfoacetate [extracellular space] ⇌ Sulfoacetate [periplasm]
   Genes: OG437_RS31250

94. D-tartrate transport via diffusion (extracellular to periplasm) (TARTRDtex)
   D-tartrate [extracellular space] ⇌ D-tartrate [periplasm]

95. Taurine transport via diffusion (extracellular to periplasm) (TAURtex)
   Taurine [extracellular space] ⇌ Taurine [periplasm]
   Genes: OG437_RS31250

96. UMP transport via diffusion (extracellular to periplasm) (UMPtex)
   UMP [extracellular space] ⇌ UMP [periplasm]

97. Uracil transport via diffusion (extracellular to periplasm) (URAtex)
   Uracil [extracellular space] ⇌ Uracil [periplasm]

98. L-valine transport via diffusion (extracellular to periplasm) (VALtex)
   L-Valine [extracellular space] ⇌ L-Valine [periplasm]
   Genes: OG437_RS31250

99. XMP transport via diffusion (extracellular to periplasm) (XMPtex)
   Xanthosine 5'-phosphate [extracellular space] ⇌ Xanthosine 5'-phosphate [periplasm]

100. Xanthosine transport via diffusion (extracellular to periplasm) (XTSNtex)
   Xanthosine [extracellular space] ⇌ Xanthosine [periplasm]

101. Zinc (Zn+2) transport via diffusion (extracellular to periplasm) (Zn2tex)
   Zinc [extracellular space] ⇌ Zinc [periplasm]
   Genes: OG437_RS31250